Serine biosynthesis in Allobaculum mucilyticum 128

Genome GCF_022701195.1 (Erysipelotrichia); 3 of 4 orthologous groups present.

- SerA, Phosphoglycerate dehydrogenase (COG0111; EC 1.1.1.95): KWG62_RS10415 (WP_230226861.1, 310 aa), KWG62_RS10695 (WP_230226144.1, 389 aa), KWG62_RS12165 (WP_230227139.1, 315 aa)
- SerC, Phosphoserine aminotransferase (COG1932; EC 2.6.1.52): KWG62_RS10700 (WP_230226145.1, 362 aa)
- GlyA, Glycine/serine hydroxymethyltransferase (COG0112; EC 2.1.2.1): KWG62_RS08385 (WP_230228212.1, 409 aa)
Not found in this genome: SerB (COG0560)
